L-methionine biosynthesis via salvage pathway in Aliishimia ponticola

Class: Amino-acid biosynthesis. Proteins placed by automatic annotation (unreviewed entries).

Sub-pathway: S-methyl-5-thio-alpha-D-ribose 1-phosphate from S-methyl-5'-thioadenosine (phosphorylase route)
Step 1 of 1: S-methyl-5'-thioadenosine phosphorylase (EC 2.4.2.28). Genes: mtnP (E4Z66_10090, A0A4S4NCT8)
  S-methyl-5'-thioadenosine + phosphate = 5-(methylsulfanyl)-alpha-D-ribose 1-phosphate + adenine [RHEA:11852]
